Pathway: Starch and sucrose metabolism - Sinimarinibacterium sp. NLF-5-8
KEGG pathway sini00500
Organism: Sinimarinibacterium sp. NLF-5-8 (Prokaryotes > Bacteria > other Gammaproteobacteria > Sinimarinibacterium)
The steps and any description are KEGG's general ones. This genome's genes are matched to them by orthology.
Class: Metabolism > Carbohydrate metabolism

Reactions
* D-Glucose 1-phosphate => UDP-glucose. UTP + D-Glucose 1-phosphate <=> Diphosphate + UDP-glucose (R00289, EC 2.7.7.9). Catalysed by UTP--glucose-1-phosphate uridylyltransferase: galU (GT972_00065).
* D-Glucose 1-phosphate <=> D-Glucose 6-phosphate (R08639, EC 5.4.2.2). Catalysed by phosphoglucomutase: GT972_04915.
* D-Glucose 6-phosphate <=> D-Fructose 6-phosphate (R00771, EC 5.3.1.9). Catalysed by glucose-6-phosphate isomerase: GT972_04400.
* Cellobiose => D-Glucose. Cellobiose + H2O <=> 2 D-Glucose (R00306, EC 3.2.1.21). Catalysed by beta-glucosidase: GT972_09835, GT972_14615.
* Cellodextrin => Cellobiose + D-Glucose. Cellodextrin + (n-2) H2O <=> (n-2) D-Glucose + Cellobiose (R02887, EC 3.2.1.21). Catalysed by beta-glucosidase: GT972_09835, GT972_14615.
* D-Fructose => D-Fructose 6-phosphate. ATP + D-Fructose <=> ADP + D-Fructose 6-phosphate (R00760, EC 2.7.1.4). Catalysed by fructokinase: GT972_15040.
* UDP-glucose => Cellulose. UDP-glucose + Cellulose <=> UDP + Cellulose (R02889, EC 2.4.1.12). Catalysed by cellulose synthase (UDP-forming): bcsA (GT972_00825).
* beta-D-Glucoside => D-Glucose. beta-D-Glucoside + H2O <=> D-Glucose + ROH (R03527, EC 3.2.1.21). Catalysed by beta-glucosidase: GT972_09835, GT972_14615.

Compounds on the reference map, across all species
UDP-glucose; D-Glucose; D-Fructose 6-phosphate; Sucrose; D-Glucose 6-phosphate; D-Fructose; D-Glucose 1-phosphate; Cellobiose; Maltose; Isomaltose; Starch; Dextran; GDP-glucose; ADP-glucose; CDP-glucose; beta-D-Glucose 1-phosphate; alpha,alpha'-Trehalose 6-phosphate; Amylose; Dextrin; Cellulose; beta-D-Glucoside; 1,3-beta-D-Glucan; Cyclomaltodextrin; alpha,alpha-Trehalose; alpha-D-Glucose 1,6-bisphosphate; Levanbiose; Cellodextrin; Maltodextrin; Sucrose 6'-phosphate; Maltose 6'-phosphate; (2,1-beta-D-Fructosyl)n; 6-Phospho-beta-D-glucosyl-(1,4)-D-glucose; 3-Ketosucrose; Levan; 1-alpha-D-[(1->4)-alpha-D-Glucosyl](n-1)-alpha-D-glucopyranoside; Sucrose 6-phosphate; alpha-Maltose 1-phosphate

Related pathways
* Glycolysis / Gluconeogenesis; Mycolic acid biosynthesis; Amino sugar and nucleotide sugar metabolism
